Lipid metabolism > sphingolipid metabolism
Solanum lycopersicum, MapMan bin assignment (MapMan store resource 539)

Identifier: 5.4
Parent bin: Lipid metabolism
Child terms with annotated genes: Lipid metabolism > sphingolipid metabolism > ceramide biosynthesis (17); Lipid metabolism > sphingolipid metabolism > sphingolipid desaturation (4); Lipid metabolism > sphingolipid metabolism > complex sphingolipid biosynthesis (11); Lipid metabolism > sphingolipid metabolism > sphingolipid transport (5); Lipid metabolism > sphingolipid metabolism > sphingolipid phosphorylation (7); Lipid metabolism > sphingolipid metabolism > sphingolipid homeostasis (8)

Lipid metabolism > sphingolipid metabolism > ceramide biosynthesis (17):
Solyc11g019950, LOC101257898, LOC101254177, LOC101246439, Solyc06g030590, LOC101262727, LOC101268781, LOC101267275, Solyc12g055855, LOC101248229, Solyc04g072180, LOC543709, LOC101265235, Solyc08g066020, Asc-1, ASCL, LOC101252975

Lipid metabolism > sphingolipid metabolism > sphingolipid desaturation (4):
- Solyc05g050090
- Solyc10g011810
- Solyc08g063090
- Solyc10g011820

Lipid metabolism > sphingolipid metabolism > complex sphingolipid biosynthesis (11):
LOC101248962, LOC101249825, LOC101256740, LOC101257419, LOC101257919, LOC101259712, LOC101262647, LOC101265381, LOC101266420, LOC101267177, Solyc02g022890

Lipid metabolism > sphingolipid metabolism > sphingolipid transport (5):
- Solyc04g064920
- LOC101248365 (ACD11 homolog protein)
- Solyc02g070250
- LOC101263423 (glycolipid transfer protein 1)
- Solyc09g090310

Lipid metabolism > sphingolipid metabolism > sphingolipid phosphorylation (7):
LOC101252083, LOC101256244, LOC101262898, LOC101263975, LOC101267846, Solyc01g095010, Solyc05g008790

Lipid metabolism > sphingolipid metabolism > sphingolipid homeostasis (8):
- LOC101245292 (uncharacterized LOC101245292)
- LOC101251446 (neutral ceramidase 1)
- LOC101257860 (alkaline ceramidase)
- LOC101261555 (uncharacterized LOC101261555)
- LOC101265793 (uncharacterized LOC101265793)
- LOC101267330 (alkaline ceramidase TOD1)
- Solyc04g082190
- Solyc09g092120
